L-lysine biosynthesis via DAP pathway in Mycolicibacterium brisbanense

Class: Amino-acid biosynthesis. Proteins placed by automatic annotation (unreviewed entries).

Sub-pathway: (S)-tetrahydrodipicolinate from L-aspartate
Step 1 of 4: aspartate kinase (EC 2.7.2.4). Genes: RMCB_5508 (A0A117I7A9)
  L-aspartate + ATP = 4-phospho-L-aspartate + ADP [RHEA:23776]
Step 2 of 4: aspartate-semialdehyde dehydrogenase (EC 1.2.1.11). Genes: asd (RMCB_5509, A0A117I7A7)
  L-aspartate 4-semialdehyde + phosphate + NADP(+) = 4-phospho-L-aspartate + NADPH + H(+) [RHEA:24284]
Step 3 of 4: 4-hydroxy-tetrahydrodipicolinate synthase (EC 4.3.3.7). Genes: dapA (RMCB_5248, A0A100W3W5)
  L-aspartate 4-semialdehyde + pyruvate = (2S,4S)-4-hydroxy-2,3,4,5-tetrahydrodipicolinate + H2O + H(+) [RHEA:34171]
Step 4 of 4: 4-hydroxy-tetrahydrodipicolinate reductase (EC 1.17.1.8). Genes: dapB (RMCB_5271, A0A117I789)
  (S)-2,3,4,5-tetrahydrodipicolinate + NADP(+) + H2O = (2S,4S)-4-hydroxy-2,3,4,5-tetrahydrodipicolinate + NADPH + H(+) [RHEA:35331]
  (S)-2,3,4,5-tetrahydrodipicolinate + NAD(+) + H2O = (2S,4S)-4-hydroxy-2,3,4,5-tetrahydrodipicolinate + NADH + H(+) [RHEA:35323]

Sub-pathway: LL-2,6-diaminopimelate from (S)-tetrahydrodipicolinate (succinylase route)
Step 1 of 3: 2,3,4,5-tetrahydropyridine-2,6-dicarboxylate N-succinyltransferase (EC 2.3.1.117). Genes: dapD (RMCB_4712, A0A100W2X9)
  (S)-2,3,4,5-tetrahydrodipicolinate + succinyl-CoA + H2O = (S)-2-succinylamino-6-oxoheptanedioate + CoA [RHEA:17325]

Sub-pathway: DL-2,6-diaminopimelate from LL-2,6-diaminopimelate
Step 1 of 1: diaminopimelate epimerase (EC 5.1.1.7). Genes: dapF (RMCB_5200, A0A100W3S7)
  (2S,6S)-2,6-diaminopimelate = meso-2,6-diaminopimelate [RHEA:15393]

Sub-pathway: L-lysine from DL-2,6-diaminopimelate
Step 1 of 1: diaminopimelate decarboxylase (EC 4.1.1.20). Genes: lysA (RMCB_1273, A0A100VW95), lysA (RMCB_2953, A0A100VZH5), lysA (RMCB_0381, A0A117I429)
  meso-2,6-diaminopimelate + H(+) = L-lysine + CO2 [RHEA:15101]
